# Chromatin organisation > DNA methylation > RNA-independent DNA methylation > ASI1-AIPP1-EDM2 chromatin silencing regulator complex > component EDM2

Organism: Actinidia chinensis
Source: MapMan bin assignment (PLAZA 5.0)

Genes assigned to this bin (2):
- Actinidia10757
- Actinidia10784

Identifier: 12.5.2.5.3
Parent bin: Chromatin organisation > DNA methylation > RNA-independent DNA methylation > ASI1-AIPP1-EDM2 chromatin silencing regulator complex
